# mRNA surveillance pathway - Tauraco erythrolophus (red-crested turaco)
KEGG pathway teo03015
Organism: Tauraco erythrolophus (red-crested turaco) (Eukaryotes > Animals > Birds > other Neoaves)
Genes are placed on KEGG's reference pathway by orthology. The organism may not use every step.
Only part of this genome's gene assignments is listed here.
Class: Genetic Information Processing > Translation

The mRNA surveillance pathway is a quality control mechanism that detects and degrades abnormal mRNAs. These pathways include nonsense-mediated mRNA decay (NMD), nonstop mRNA decay (NSD), and no-go decay (NGD). NMD is a mechanism that eliminates mRNAs containing premature translation-termination codons (PTCs). In vertebrates, PTCs trigger efficient NMD when located upstream of an exon junction complex (EJC). Upf3, together with Upf1 and Upf2, may signal the presence of the PTC to the 5'end of the transcript, resulting in decapping and rapid exonucleolytic digestion of the mRNA. In the NSD pathway, which targets mRNAs lacking termination codons, the ribosome is believed to translate through the 3' untranslated region and stall at the end of the poly(A) tail. NSD involves an eRF3-like protein, Ski7p, which is hypothesized to bind the empty A site of the ribosome and recruit the exosome to degrade the mRNA from the 3' end. NGD targets mRNAs with stalls in translation elongation for endonucleolytic cleavage in a process involving the Dom34 and Hbs1 proteins.

## Interactions and regulation (reference wiring, genes placed by orthology)
NCBP1 binds NCBP2 and UPF1.
NUDT21 binds CPSF6.
The complex of FIP1L1/104377794 [FIP1L1] + CPSF3 + CPSF2 + CPSF4/CPSF4L binds the complex of WDR33 + WDR82 + PPP1CA/PPP1CB/PPP1CC + SSU72.
DAZAP1/MSI1 binds PABPC1/PABPC4/PABPC1L.
ETF1 binds the complex of UPF1 + UPF2 + UPF3B/UPF3A.
The complex of UPF1 + UPF2 + UPF3B/UPF3A binds GSPT1.
GSPT1 binds PABPC1/PABPC4/PABPC1L.
SMG1 binds PPP2CB group (PPP2CB, PPP2CA, PPP2R2A, PPP2R2C, PPP2R2D, PPP2R3C, PPP2R3B, PPP2R3A, PPP2R5A, PPP2R5D, PPP2R5E, PPP2R5C) and SMG7.
SMG1 activates UPF1 by phosphorylation and binding.
SMG7 binds 104374381 [SMG5] and UPF1.
104374381 [SMG5] binds UPF1.
PPP2CB group binds 104374381 [SMG5] and SMG6.
SMG6 binds UPF1.
HBS1L binds PELO.

## Genes
RNMT (104370416): mRNA cap guanine-N7 methyltransferase [K00565; EC 2.1.1.56]
ETF1 (104383186): peptide chain release factor subunit 1 [K03265]
GSPT1 (104370352): peptide chain release factor subunit 3 [K03267]
PPP2R2A (104379079): serine/threonine-protein phosphatase 2A 55 kDa regulatory subunit B alpha isoform [K04354]
PPP2R2C (104380619): serine/threonine-protein phosphatase 2A 55 kDa regulatory subunit B gamma isoform isoform X1 [K04354]
PPP2R2D (104384028): serine/threonine-protein phosphatase 2A 55 kDa regulatory subunit B delta isoform [K04354]
PPP2CB (104371019): serine/threonine-protein phosphatase 2A catalytic subunit beta isoform [K04382; EC 3.1.3.16]
PPP2CA (104373268): serine/threonine-protein phosphatase 2A catalytic subunit beta isoform-like [K04382; EC 3.1.3.16]
PPP1CA (104370032): serine/threonine-protein phosphatase PP1-alpha catalytic subunit [K06269; EC 3.1.3.16]
PPP1CB (104375071): serine/threonine-protein phosphatase PP1-beta catalytic subunit [K06269; EC 3.1.3.16]
PPP1CC (104383617): LOW QUALITY PROTEIN: serine/threonine-protein phosphatase PP1-gamma catalytic subunit-like [K06269; EC 3.1.3.16]
PELO (104379243): protein pelota [K06965]
SMG1 (104382577): serine/threonine-protein kinase SMG1 [K08873; EC 2.7.11.1]
SMG6 (104378624): telomerase-binding protein EST1A-like [K11124; EC 3.1.-.-]
104374381: protein SMG5-like [K11125]
PPP2R3C (104370119): serine/threonine-protein phosphatase 2A regulatory subunit B'' subunit gamma [K11583]
PPP2R3B (104376978): serine/threonine-protein phosphatase 2A regulatory subunit B'' subunit beta [K11583]
PPP2R3A (104383632): serine/threonine-protein phosphatase 2A regulatory subunit B'' subunit alpha isoform X1 [K11583]
PPP2R5A (104370403): serine/threonine-protein phosphatase 2A 56 kDa regulatory subunit alpha isoform [K11584]
PPP2R5D (104372908): serine/threonine-protein phosphatase 2A 56 kDa regulatory subunit delta isoform [K11584]
PPP2R5E (104373266): serine/threonine-protein phosphatase 2A 56 kDa regulatory subunit epsilon isoform [K11584]
PPP2R5C (104379346): serine/threonine-protein phosphatase 2A 56 kDa regulatory subunit gamma isoform [K11584]
MAGOH (104370724): protein mago nashi [K12877]
NCBP1 (104382605): nuclear cap-binding protein subunit 1 [K12882]
NCBP2 (104370896): nuclear cap-binding protein subunit 2 [K12883]
NCBP2 (104377772): nuclear cap-binding protein subunit 2 [K12883]
EIF4A3 (104384606): eukaryotic initiation factor 4A-III [K13025; EC 5.6.2.7]
PNN (104370110): pinin [K13114]
PABPC1 (104370457): polyadenylate-binding protein [K13126]
PABPC4 (104371628): polyadenylate-binding protein [K13126]
PABPC1L (104373566): polyadenylate-binding protein [K13126]
SRRM1 (104379987): serine/arginine repetitive matrix protein 1 [K13171]
NXT2 (104378054): NTF2-related export protein 1/2 [K14285]
CASC3 (104381192): protein CASC3 [K14323]
SAP18 (104371314): histone deacetylase complex subunit SAP18 [K14324]
RNPS1 (104382722): RNA-binding protein with serine-rich domain 1 [K14325]
UPF1 (104376683): LOW QUALITY PROTEIN: regulator of nonsense transcripts 1 [K14326; EC 5.6.2.5, 5.6.2.3]
UPF2 (104383265): regulator of nonsense transcripts 2 [K14327]
UPF3B (104373806): regulator of nonsense transcripts 3 [K14328]
UPF3A (104376917): regulator of nonsense transcripts 3 [K14328]
PAPOLA (104370050): poly(A) polymerase alpha [K14376; EC 2.7.7.19]
PAPOLG (104377816): poly(A) polymerase gamma [K14376; EC 2.7.7.19]
PABPN1L (104380499): polyadenylate-binding protein 2 [K14396]
NUDT21 (104384490): cleavage and polyadenylation specificity factor subunit 5 [K14397]
CPSF6 (104371003): cleavage and polyadenylation specificity factor subunit 6/7 [K14398]
PCF11 (104376198): pre-mRNA cleavage complex 2 protein Pcf11 [K14400]
CPSF2 (104370302): cleavage and polyadenylation specificity factor subunit 2 [K14402]
CPSF3 (104377890): cleavage and polyadenylation specificity factor subunit 3 [K14403; EC 3.1.27.-]
CPSF4 (104371709): cleavage and polyadenylation specificity factor subunit 4 [K14404]
CPSF4L (104384485): cleavage and polyadenylation specificity factor subunit 4 [K14404]
FIP1L1 (104374113): pre-mRNA 3'-end-processing factor FIP1 [K14405]
104377794: pre-mRNA 3'-end-processing factor FIP1 [K14405]
CSTF1 (104377493): cleavage stimulation factor subunit 1 [K14406]
CSTF2 (104376895): cleavage stimulation factor subunit 2 [K14407]
CSTF3 (104376900): cleavage stimulation factor subunit 3 [K14408]
SMG7 (104380483): protein SMG7 [K14409]
DAZAP1 (104370323): RNA-binding protein Musashi [K14411]
MSI1 (104380817): RNA-binding protein Musashi [K14411]
HBS1L (104372248): elongation factor 1 alpha-like protein [K14416]
WDR82 (104379007): WD repeat-containing protein 82 [K14962]
WDR33 (104377189): polyadenylation factor subunit 2 [K15542]
SSU72 (104370973): RNA polymerase II subunit A C-terminal domain phosphatase SSU72 [K15544; EC 3.1.3.16]
104374304: ATP-dependent RNA helicase DDX19A isoform X1 [K18655; EC 5.6.2.7]
GLE1 (104369661): nucleoporin GLE1 [K18723]
TARDBP (104380969): TAR DNA-binding protein 43 [K23600]
